Organism: Lactuca sativa
Source: MapMan bin assignment (PLAZA 5.0)

Large subunit (1):
Lsat_1_v5_gn_9_7920

Small subunit (3):
Lsat_1_v5_gn_0_41420, Lsat_1_v5_gn_2_115701, Lsat_1_v5_gn_8_97760

MapMan bin: Nucleotide metabolism > pyrimidines > de novo biosynthesis > carbamoyl phosphate synthetase heterodimer
Identifier: 6.2.1.1
Parent bin: Nucleotide metabolism > pyrimidines > de novo biosynthesis
Child terms with annotated genes: Nucleotide metabolism > pyrimidines > de novo biosynthesis > carbamoyl phosphate synthetase heterodimer > large subunit (1); Nucleotide metabolism > pyrimidines > de novo biosynthesis > carbamoyl phosphate synthetase heterodimer > small subunit (3)
